L-proline degradation into L-glutamate in Natronosporangium hydrolyticum

Class: Amino-acid degradation. Proteins placed by automatic annotation (unreviewed entries).

Sub-pathway: L-glutamate from L-proline
Step 1 of 2: proline dehydrogenase (EC 1.5.5.2). Genes: JQS43_23865 (A0A895YGF8)
  L-proline + a quinone = (S)-1-pyrroline-5-carboxylate + a quinol + H(+) [RHEA:23784]
Step 2 of 2: L-glutamate gamma-semialdehyde dehydrogenase (EC 1.2.1.88). Genes: pruA (JQS43_20400, A0A895YJD1)
  L-glutamate 5-semialdehyde + NAD(+) + H2O = L-glutamate + NADH + 2 H(+) [RHEA:30235]
